EMBL GEMs Helicobacter felis ATCC 49179: Transport
Organism: Helicobacter felis ATCC 49179
41 reactions and 22 genes.
The model file names no subsystems; reactions are grouped by the subsystem or pathway that their identifiers have in BiGG, VMH, KEGG or MetaCyc, so a group may be only a fragment of its pathway.

1. 4-hydroxy-L-threonine transport
   4-Hydroxy-L-threonine [extracellular space] <=> 4-Hydroxy-L-threonine [periplasm]

2. 5 Methylthio D ribose transport inout via proton symport
   5-Methylthio-D-ribose [extracellular space] + H+ [extracellular space] <=> 5-Methylthio-D-ribose [cytosol] + H+ [cytosol]

3. L asparagine reversible transport via proton symport
   L-Asparagine [extracellular space] + H+ [extracellular space] <=> L-Asparagine [cytosol] + H+ [cytosol]
   Genes: HFELIS_RS02650

4. L aspartate reversible transport via proton symport
   L-Aspartate [extracellular space] + H+ [extracellular space] <=> L-Aspartate [cytosol] + H+ [cytosol]
   Genes: HFELIS_RS02650

5. Beta Alanine transport in via proton symport
   Beta-Alanine [extracellular space] + H+ [extracellular space] => Beta-Alanine [cytosol] + H+ [cytosol]

6. Cadmium transport out via ABC system, EC 3.6.3.46
   ATP [cytosol] + Cadmium [cytosol] + H2O [cytosol] => ADP [cytosol] + H+ [cytosol] + Phosphate [cytosol] + Cadmium [extracellular space]
   Genes: HFELIS_RS06850

7. COAt
   CoA [extracellular space] <=> CoA [cytosol]

8. Copper export via ATPase, EC 3.6.3.4
   ATP [cytosol] + Cu2+ [cytosol] + H2O [cytosol] => ADP [cytosol] + H+ [cytosol] + Phosphate [cytosol] + Cu2+ [extracellular space]
   Genes: copA

9. D-alanine transport via proton symport
   D-Alanine [extracellular space] + H+ [extracellular space] <=> D-Alanine [cytosol] + H+ [cytosol]
   Genes: HFELIS_RS06460

10. Dodecanoate transport via proton symport
   Dodecanoate (n-C12:0) [periplasm] + H+ [periplasm] => Dodecanoate (n-C12:0) [cytosol] + H+ [cytosol]

11. D-serine transport via proton symport
   H+ [extracellular space] + D-Serine [extracellular space] <=> H+ [cytosol] + D-Serine [cytosol]
   Genes: HFELIS_RS06460

12. Iron (II) transport via ABC system
   ATP [cytosol] + H2O [cytosol] + Fe2+ [extracellular space] => ADP [cytosol] + Fe2+ [cytosol] + H+ [cytosol] + Phosphate [cytosol]
   Genes: feoB

13. Iron  III  dicitrate transport via ABC system
   ATP [cytosol] + H2O [cytosol] + 2 Citrate [extracellular space] + Fe3+ [extracellular space] => ADP [cytosol] + 2 Citrate [cytosol] + Fe3+ [cytosol] + H+ [cytosol] + Phosphate [cytosol]
   Genes: HFELIS_RS06780

14. D galactose transport in via proton symport
   D-Galactose [extracellular space] + H+ [extracellular space] => D-Galactose [cytosol] + H+ [cytosol]
   Genes: HFELIS_RS02415

15. D-glucuronate transport via proton symport, reversible
   D-Glucuronate [extracellular space] + H+ [extracellular space] <=> D-Glucuronate [cytosol] + H+ [cytosol]

16. L-glutamine transport via ABC system, EC 3.6.3.21
   ATP [cytosol] + H2O [cytosol] + L-Glutamine [extracellular space] => ADP [cytosol] + L-Glutamine [cytosol] + H+ [cytosol] + Phosphate [cytosol]
   Genes: HFELIS_RS01350 and HFELIS_RS01355 and HFELIS_RS01360 and WP_013468746.1

17. L glutamate transport via proton symport  reversible
   L-Glutamate [extracellular space] + H+ [extracellular space] <=> L-Glutamate [cytosol] + H+ [cytosol]
   Genes: gltS

18. Glycerol transport via uniport (facilitated diffusion)
   Glycerol [extracellular space] => Glycerol [cytosol]
   Genes: HFELIS_RS06230

19. Hexadecanoate transport via proton symport
   H+ [periplasm] + Hexadecanoate (n-C16:0) [periplasm] => H+ [cytosol] + Hexadecanoate (n-C16:0) [cytosol]

20. L-histidine transport via ABC system, EC 3.6.3.21
   ATP [cytosol] + H2O [cytosol] + L-Histidine [extracellular space] => ADP [cytosol] + H+ [cytosol] + L-Histidine [cytosol] + Phosphate [cytosol]

21. Indoleacetaldehyde transport  extracellular
   Indole 3 acetaldehyde [cytosol] <=> Indole 3 acetaldehyde [extracellular space]

22. L isoleucine reversible transport via proton symport
   H+ [extracellular space] + L-Isoleucine [extracellular space] <=> H+ [cytosol] + L-Isoleucine [cytosol]
   Genes: HFELIS_RS07070 and HFELIS_RS07075

23. L leucine reversible transport via proton symport
   H+ [extracellular space] + L-Leucine [extracellular space] <=> H+ [cytosol] + L-Leucine [cytosol]
   Genes: HFELIS_RS07070 and HFELIS_RS07075

24. L-leucine transport in via sodium symport
   L-Leucine [periplasm] + Sodium [periplasm] <=> L-Leucine [cytosol] + Sodium [cytosol]

25. Malate HNa lactate antiporter
   L-Lactate [cytosol] + Sodium [cytosol] + 2 H+ [extracellular space] + L-Malate [extracellular space] => 2 H+ [cytosol] + L-Malate [cytosol] + L-Lactate [extracellular space] + Sodium [extracellular space]
   Genes: HFELIS_RS04280

26. L malate reversible transport via proton symport
   H+ [extracellular space] + L-Malate [extracellular space] <=> H+ [cytosol] + L-Malate [cytosol]
   Genes: HFELIS_RS02650

27. Malate transport via diffusion (periplasm to cytosol)
   H+ [periplasm] + L-Malate [periplasm] <=> H+ [cytosol] + L-Malate [cytosol]

28. MAN1P transport inout via proton symport
   H+ [extracellular space] + D-Mannose 1-phosphate [extracellular space] <=> H+ [cytosol] + D-Mannose 1-phosphate [cytosol]

29. Sodium proton antiporter (H:NA is 2)
   Sodium [cytosol] + 2 H+ [extracellular space] => 2 H+ [cytosol] + Sodium [extracellular space]
   Genes: HFELIS_RS04125

30. Nickel transport via ABC system, EC 3.6.3.24
   ATP [cytosol] + H2O [cytosol] + Nickel [extracellular space] => ADP [cytosol] + H+ [cytosol] + Nickel [cytosol] + Phosphate [cytosol]
   Genes: HFELIS_RS04885 and HFELIS_RS06015

31. Octadecanoate transport via proton symport
   H+ [periplasm] + Octadecanoate (n-C18:0) [periplasm] => H+ [cytosol] + Octadecanoate (n-C18:0) [cytosol]

32. Octadecenoate transport via proton symport
   H+ [periplasm] + Octadecenoate (n-C18:1) [periplasm] => H+ [cytosol] + Octadecenoate (n-C18:1) [cytosol]

33. Ornithine transport in via proton symport
   H+ [extracellular space] + L Ornithine [extracellular space] => H+ [cytosol] + L Ornithine [cytosol]

34. L phenylalanine reversible transport via proton symport
   H+ [extracellular space] + L-Phenylalanine [extracellular space] <=> H+ [cytosol] + L-Phenylalanine [cytosol]

35. L serine reversible transport via proton symport
   H+ [extracellular space] + L-Serine [extracellular space] <=> H+ [cytosol] + L-Serine [cytosol]
   Genes: HFELIS_RS07735 or HFELIS_RS02010

36. Sulfur diffusion
   Sulfur [extracellular space] <=> Sulfur [cytosol]
   Genes: none (spontaneous)

37. Tartrate/succinate antiporter
   Succinate [cytosol] + L-tartrate [extracellular space] <=> L-tartrate [cytosol] + Succinate [extracellular space]
   Genes: HFELIS_RS06315

38. Thymine transport inout via proton symport
   H+ [extracellular space] + Thymine [extracellular space] <=> H+ [cytosol] + Thymine [cytosol]

39. Tetradecanoate transport via proton symport
   H+ [periplasm] + Tetradecanoate (n-C14:0) [periplasm] => H+ [cytosol] + Tetradecanoate (n-C14:0) [cytosol]

40. L valine reversible transport via proton symport
   H+ [extracellular space] + L-Valine [extracellular space] <=> H+ [cytosol] + L-Valine [cytosol]
   Genes: HFELIS_RS07070 and HFELIS_RS07075

41. Zinc transport via ABC system, EC 3.6.3.5
   ATP [cytosol] + H2O [cytosol] + Zinc [extracellular space] => ADP [cytosol] + H+ [cytosol] + Phosphate [cytosol] + Zinc [cytosol]

Genes: HFELIS_RS02650, HFELIS_RS06850, copA, HFELIS_RS06460, feoB, HFELIS_RS06780, HFELIS_RS02415, HFELIS_RS01350, HFELIS_RS01355, HFELIS_RS01360, WP_013468746.1, gltS, HFELIS_RS06230, HFELIS_RS07070, HFELIS_RS07075, HFELIS_RS04280, HFELIS_RS04125, HFELIS_RS04885, HFELIS_RS06015, HFELIS_RS07735, HFELIS_RS02010, HFELIS_RS06315